Organism: Zea mays
Source: MapMan bin assignment (PLAZA 5.0)

Genes assigned to this bin (1):
- LOC100273070 (uncharacterized LOC100273070)

MapMan bin: RNA processing > RNA modification > tRNA methylation > TRM8-TRM82 tRNA guanosine-methyltransferase complex > component TRM82
Identifier: 16.5.7.3.2
Parent bin: RNA processing > RNA modification > tRNA methylation > TRM8-TRM82 tRNA guanosine-methyltransferase complex
